Organism: Manihot esculenta
Source: MapMan bin assignment (MapMan store resource 540)

Genes assigned to this bin (3):
- LOC110601252 (protein AE7-like 1)
- LOC110609938 (protein AE7-like 1)
- manes.03g078200

MapMan bin: Coenzyme metabolism > iron-sulfur cluster assembly machinery > cytosolic CIA system > transfer phase > carrier protein (CIA2/AE7)
Identifier: 7.11.3.2.2
Parent bin: Coenzyme metabolism > iron-sulfur cluster assembly machinery > cytosolic CIA system > transfer phase
